Glycine, serine, alanine, and threonine metabolism in Kandleria vitulina DSM 20405
Subsystem of AGORA2 Kandleria vitulina DSM 20405, a genome-scale metabolic model of Kandleria vitulina DSM 20405, version 2.01. It holds 14 reactions and 22 genes.
Reactions are grouped by the subsystem they have in other AGORA2 strains.

1. aspartate kinase, irreversible
   L-aspartate + ATP → 4-Phospho-L-aspartate + ADP  (cytoplasm)
   Genes: g.241318.CDS.1704 or g.241318.CDS.110 or g.241318.CDS.1054

2. aspartate-semialdehyde dehydrogenase, EC 1.2.1.11
   L-Aspartate 4-semialdehyde + Nicotinamide adenine dinucleotide phosphate + hydrogenphosphate ⇌ 4-Phospho-L-aspartate + proton + Nicotinamide adenine dinucleotide phosphate - reduced  (cytoplasm)
   Genes: g.241318.CDS.995 or g.241318.CDS.995
   MetaNetX MNXR832

3. choline dehydrogenase, EC 1.1.1.-, 1.1.1.1
   Choline + Nicotinamide adenine dinucleotide → betaine aldehyde + proton + Nicotinamide adenine dinucleotide - reduced  (cytoplasm)
   Genes: g.241318.CDS.1521 or g.241318.CDS.1473 or g.241318.CDS.174 or g.241318.CDS.1157 or g.241318.CDS.1747
   Rhea 33054; KEGG R08557; MetaNetX MNXR96697

4. glycine cleavage complex, EC 2.1.2.10
   S-Aminomethyldihydrolipoylprotein + 5,6,7,8-Tetrahydrofolate → Dihydrolipolprotein + 5,10-Methylenetetrahydrofolate + Ammonium  (cytoplasm)
   Genes: g.241318.CDS.233
   MetaNetX MNXR82977

5. Glycine Hydroxymethyltransferase, Reversible, EC 2.1.2.1
   L-serine + 5,6,7,8-Tetrahydrofolate ⇌ Glycine + Water + 5,10-Methylenetetrahydrofolate  (cytoplasm)
   Genes: g.241318.CDS.1547
   Rhea 15484; KEGG R00945; MetaNetX MNXR100142

6. homoserine dehydrogenase (NADH), EC 1.1.1.3
   L-homoserine + Nicotinamide adenine dinucleotide ⇌ L-Aspartate 4-semialdehyde + proton + Nicotinamide adenine dinucleotide - reduced  (cytoplasm)
   Genes: g.241318.CDS.1774 or g.241318.CDS.1774
   MetaNetX MNXR3044

7. homoserine dehydrogenase (NADPH), EC 1.1.1.3
   L-homoserine + Nicotinamide adenine dinucleotide phosphate ⇌ L-Aspartate 4-semialdehyde + proton + Nicotinamide adenine dinucleotide phosphate - reduced  (cytoplasm)
   Genes: g.241318.CDS.1774 or g.241318.CDS.1774
   MetaNetX MNXR3045

8. homoserine kinase, EC 2.7.1.39
   ATP + L-homoserine → ADP + proton + O-phosphonato-L-homoserine(2-)  (cytoplasm)
   Genes: g.241318.CDS.532
   Rhea 13988; KEGG R01771; MetaNetX MNXR100737

9. Threonine Synthase, EC 4.2.3.1
   Water + O-phosphonato-L-homoserine(2-) → hydrogenphosphate + L-threonine  (cytoplasm)
   Genes: g.241318.CDS.438
   KEGG R01466; MetaNetX MNXR104846

10. Threonine aldolase
   L-threonine → Acetaldehyde + Glycine  (cytoplasm)
   Genes: g.241318.CDS.1738

11. L-Threonine Deaminase, EC 4.3.1.19
   L-threonine → 2-Oxobutanoate + Ammonium  (cytoplasm)
   Genes: g.241318.CDS.1399
   KEGG R00996; MetaNetX MNXR104714

12. 3-Phospho-D-glycerateNAD+ 2-oxidoreductase, EC 1.1.1.95
   3-Phospho-D-glycerate + Nicotinamide adenine dinucleotide ⇌ 3-phosphonatooxypyruvate(3-) + proton + Nicotinamide adenine dinucleotide - reduced  (cytoplasm)
   Genes: g.241318.CDS.1545 or g.241318.CDS.1119 or g.241318.CDS.182 or g.241318.CDS.837
   MetaNetX MNXR4184

13. Phosphoserine Transaminase, EC 2.6.1.52
   3-phosphonatooxypyruvate(3-) + L-glutamate → 2-Oxoglutarate + O-Phospho-L-serine  (cytoplasm)
   Genes: g.241318.CDS.258
   Rhea 14332; KEGG R04173; MetaNetX MNXR103225

14. Phosphoserine Phosphatase (L-Serine), EC 3.1.3.3
   Water + O-Phospho-L-serine → hydrogenphosphate + L-serine  (cytoplasm)
   Genes: g.241318.CDS.1045
   Rhea 21211; KEGG R00582; MetaNetX MNXR103260

Genes: g.241318.CDS.995, g.241318.CDS.1704, g.241318.CDS.110, g.241318.CDS.1054, g.241318.CDS.1521, g.241318.CDS.1473, g.241318.CDS.174, g.241318.CDS.1157, g.241318.CDS.1747, g.241318.CDS.233, g.241318.CDS.1547, g.241318.CDS.1774, g.241318.CDS.532, g.241318.CDS.1545, g.241318.CDS.1119, g.241318.CDS.182, g.241318.CDS.837, g.241318.CDS.258, g.241318.CDS.1045, g.241318.CDS.1738, g.241318.CDS.1399, g.241318.CDS.438